Pathway: Folate biosynthesis - Mycobacterium vicinigordonae
KEGG pathway mgor00790
Organism: Mycobacterium vicinigordonae (Prokaryotes > Bacteria > Actinomycetota > Mycobacterium)
Genes are placed on KEGG's reference pathway by orthology. The organism may not use every step.
Class: Metabolism > Metabolism of cofactors and vitamins

[Tetrahydrofolate biosynthesis, GTP => THF (module M00126, partly present)]
1) GTP => Formamidopyrimidine nucleoside triphosphate. GTP + H2O <=> Formamidopyrimidine nucleoside triphosphate (R00428, EC 3.5.4.16). Catalysed by GTP cyclohydrolase IA: folE (H0P51_26080), H0P51_27355.
2) Formamidopyrimidine nucleoside triphosphate => 2,5-Diaminopyrimidine nucleoside triphosphate. Formamidopyrimidine nucleoside triphosphate + H2O <=> 2,5-Diaminopyrimidine nucleoside triphosphate + Formate (R05046, EC 3.5.4.16). Catalysed by GTP cyclohydrolase IA: folE, H0P51_27355.
3) 2,5-Diaminopyrimidine nucleoside triphosphate <=> 2,5-Diamino-6-(5'-triphosphoryl-3',4'-trihydroxy-2'-oxopentyl)-amino-4-oxopyrimidine (R05048, EC 3.5.4.16). Catalysed by GTP cyclohydrolase IA: folE, H0P51_27355.
4) 2,5-Diamino-6-(5'-triphosphoryl-3',4'-trihydroxy-2'-oxopentyl)-amino-4-oxopyrimidine => 7,8-Dihydroneopterin 3'-triphosphate. 7,8-Dihydroneopterin 3'-triphosphate + H2O <=> 2,5-Diamino-6-(5'-triphosphoryl-3',4'-trihydroxy-2'-oxopentyl)-amino-4-oxopyrimidine (R04639, EC 3.5.4.16). Catalysed by GTP cyclohydrolase IA: folE, H0P51_27355.
5) 7,8-Dihydroneopterin 3'-triphosphate => Dihydroneopterin phosphate. Reaction R04638. No gene is listed for this step.
6) Dihydroneopterin phosphate => 7,8-Dihydroneopterin. Reaction R04621. No gene is listed for this step.
7) 7,8-Dihydroneopterin => 6-(Hydroxymethyl)-7,8-dihydropterin. 7,8-Dihydroneopterin <=> Glycolaldehyde + 6-(Hydroxymethyl)-7,8-dihydropterin (R03504, EC 4.1.2.25). Catalysed by 7,8-dihydroneopterin aldolase/epimerase/oxygenase: folB (H0P51_26070).
8) 6-(Hydroxymethyl)-7,8-dihydropterin => 6-Hydroxymethyl-7,8-dihydropterin diphosphate. ATP + 6-(Hydroxymethyl)-7,8-dihydropterin <=> AMP + 6-Hydroxymethyl-7,8-dihydropterin diphosphate (R03503, EC 2.7.6.3). Catalysed by 2-amino-4-hydroxy-6-hydroxymethyldihydropteridine diphosphokinase: folK (H0P51_26065).
9) From the product of step 7: 6-(Hydroxymethyl)-7,8-dihydropterin => Dihydropteroate. 6-(Hydroxymethyl)-7,8-dihydropterin + 4-Aminobenzoate <=> Dihydropteroate + H2O (R03066, EC 2.5.1.15). Catalysed by dihydropteroate synthase: folP (H0P51_26075).
10) From the product of step 8: 6-Hydroxymethyl-7,8-dihydropterin diphosphate => Dihydropteroate. 6-Hydroxymethyl-7,8-dihydropterin diphosphate + 4-Aminobenzoate <=> Diphosphate + Dihydropteroate (R03067, EC 2.5.1.15). Catalysed by dihydropteroate synthase: folP.
11) Dihydropteroate => Dihydrofolate. ATP + Dihydropteroate + L-Glutamate <=> ADP + Orthophosphate + Dihydrofolate (R02237, EC 6.3.2.12, 6.3.2.17). Catalysed by dihydrofolate synthase / folylpolyglutamate synthase: H0P51_19075.
12) Dihydrofolate <=> Tetrahydrofolate. Tetrahydrofolate + NAD+ <=> Dihydrofolate + NADH + H+ (R00936, EC 1.5.1.3). Catalysed by dihydrofolate reductase: H0P51_10815. Alternatively: Tetrahydrofolate + NADP+ <=> Dihydrofolate + NADPH + H+ (R00939, EC 1.5.1.3). Catalysed by dihydrofolate reductase: H0P51_10815.

[Molybdenum cofactor biosynthesis, GTP => molybdenum cofactor (module M00880, partly present)]
1) GTP => (8S)-3',8-Cyclo-7,8-dihydroguanosine 5'-triphosphate. GTP + S-Adenosyl-L-methionine + Reduced acceptor <=> (8S)-3',8-Cyclo-7,8-dihydroguanosine 5'-triphosphate + 5'-Deoxyadenosine + L-Methionine + Acceptor (R09394, EC 4.1.99.22). Catalysed by GTP 3',8-cyclase: moaA (H0P51_23885).
2) (8S)-3',8-Cyclo-7,8-dihydroguanosine 5'-triphosphate => Precursor Z. (8S)-3',8-Cyclo-7,8-dihydroguanosine 5'-triphosphate + H2O <=> Precursor Z + Diphosphate (R11372, EC 4.6.1.17). Catalysed by cyclic pyranopterin monophosphate synthase: moaC (H0P51_23910).
3) Precursor Z => Molybdopterin. Precursor Z + 2 Thiocarboxy-[sulfur-carrier protein] <=> Molybdopterin + 2 Sulfur-carrier protein (R09395, EC 2.8.1.12). Catalysed by molybdopterin synthase catalytic subunit: H0P51_23900.
4) Molybdopterin => Adenylated molybdopterin. Reaction R09726. No gene is listed for this step.
5) Adenylated molybdopterin => Molybdoenzyme molybdenum cofactor. Adenylated molybdopterin + Molybdate <=> Molybdoenzyme molybdenum cofactor + AMP + H2O (R09735, EC 2.10.1.1). Catalysed by molybdopterin molybdotransferase: H0P51_03860, H0P51_23125.

[Further reactions]
- GTP => 2,5-Diamino-6-(5-phospho-D-ribosylamino)pyrimidin-4(3H)-one. GTP + 4 H2O <=> Formate + 2,5-Diamino-6-(5-phospho-D-ribosylamino)pyrimidin-4(3H)-one + 2 Orthophosphate (R00425, EC 3.5.4.25). Catalysed by 3,4-dihydroxy 2-butanone 4-phosphate synthase / GTP cyclohydrolase II: H0P51_12075, H0P51_15340, H0P51_27830.
- 7,8-Dihydroneopterin => 7,8-Dihydroxanthopterin. 7,8-Dihydroneopterin + Oxygen <=> 7,8-Dihydroxanthopterin + Formate + Glycolaldehyde (R11037, EC 1.13.11.81). Catalysed by 7,8-dihydroneopterin aldolase/epimerase/oxygenase: folB.
- 7,8-Dihydroneopterin <=> 7,8-Dihydromonapterin (R11073, EC 5.1.99.8). Catalysed by 7,8-dihydroneopterin aldolase/epimerase/oxygenase: folB.
- Dihydrofolate <=> Folate. Dihydrofolate + NAD+ <=> Folate + NADH + H+ (R02235, EC 1.5.1.3). Catalysed by dihydrofolate reductase: H0P51_10815.
- Folate => Tetrahydrofolate. Tetrahydrofolate + 2 NAD+ <=> Folate + 2 NADH + 2 H+ (R00937, EC 1.5.1.3). Catalysed by dihydrofolate reductase: H0P51_10815.
- Tetrahydrofolate <=> THF-L-glutamate. ATP + Tetrahydrofolate + L-Glutamate <=> ADP + Orthophosphate + THF-L-glutamate (R00942, EC 6.3.2.17). Catalysed by dihydrofolate synthase / folylpolyglutamate synthase: H0P51_19075.
- Folate => Tetrahydrofolate. Tetrahydrofolate + 2 NADP+ <=> Folate + 2 NADPH + 2 H+ (R00940, EC 1.5.1.3). Catalysed by dihydrofolate reductase: H0P51_10815.
- Dihydrofolate <=> Folate. Dihydrofolate + NADP+ <=> Folate + NADPH + H+ (R02236, EC 1.5.1.3). Catalysed by dihydrofolate reductase: H0P51_10815.
- 4a-Hydroxytetrahydrobiopterin => Dihydrobiopterin. 4a-Hydroxytetrahydrobiopterin <=> Dihydrobiopterin + H2O (R04734, EC 4.2.1.96). Catalysed by 4a-hydroxytetrahydrobiopterin dehydratase: H0P51_21680.
- 7,8-Dihydrobiopterin => Tetrahydrobiopterin. Tetrahydrobiopterin + NADP+ <=> 7,8-Dihydrobiopterin + NADPH + H+ (R11765, EC 1.5.1.3). Catalysed by dihydrofolate reductase: H0P51_10815.
- Molybdoenzyme molybdenum cofactor => Guanylyl molybdenum cofactor. Molybdoenzyme molybdenum cofactor + GTP <=> Guanylyl molybdenum cofactor + Diphosphate (R11581, EC 2.7.7.77). Catalysed by molybdenum cofactor guanylyltransferase: H0P51_19105.
- Chorismate => 4-Amino-4-deoxychorismate. Chorismate + L-Glutamine <=> 4-Amino-4-deoxychorismate + L-Glutamate (R01716, EC 2.6.1.85). Catalysed by para-aminobenzoate synthetase component II: H0P51_00090; para-aminobenzoate synthetase component I: H0P51_23040.
- 4-Amino-4-deoxychorismate => 4-Aminobenzoate. 4-Amino-4-deoxychorismate <=> 4-Aminobenzoate + Pyruvate (R05553, EC 4.1.3.38). Catalysed by 4-amino-4-deoxychorismate lyase: H0P51_24890.
- THF-polyglutamate <=> THF-polyglutamate. ATP + THF-polyglutamate(n) + L-Glutamate <=> ADP + Orthophosphate + THF-polyglutamate(n+1) (R04241, EC 6.3.2.17). Catalysed by dihydrofolate synthase / folylpolyglutamate synthase: H0P51_19075.
